Protoheme biosynthesis in Rhodanobacter spathiphylli B39

Class: Porphyrin-containing compound metabolism. Proteins placed by automatic annotation (unreviewed entries).

Sub-pathway: protoheme from protoporphyrin-IX
Step 1 of 1: protoporphyrin ferrochelatase (EC 4.98.1.1); coproporphyrin ferrochelatase (EC 4.99.1.9). Genes: hemH (UU7_15675, I4VTR4)
  heme b + 2 H(+) = protoporphyrin IX + Fe(2+) [RHEA:22584]
  Fe-coproporphyrin III + 2 H(+) = coproporphyrin III + Fe(2+) [RHEA:49572]

Not placed at a step:
Other members. Genes: UU7_06708 (I4W2V3)
